16bestgem Scytosiphon promiscuus MALE: mevalonate pathway I
Organism: Scytosiphon promiscuus
7 reactions and 25 genes.

- 2 NADP+ + CoA + (R)-mevalonate <=> 2 H+ + 2 NADPH + (S)-3-hydroxy-3-methylglutaryl-CoA in the cytosol. (R)-Mevalonate:NADP+ oxidoreductase (CoA acylating), encoded by (S_promiscuus_M_contig31_10127_1) or (S_promiscuus_M_contig31_10125_1 and S_promiscuus_M_contig31_10075_1) or (S_promiscuus_M_contig22_6351_1) or (S_promiscuus_M_contig22_6351_1 and S_promiscuus_M_contig31_10127_1) or (S_promiscuus_M_contig10_1105_1).
- acetoacetyl-CoA + H2O + acetyl-CoA <=> H+ + CoA + (S)-3-hydroxy-3-methylglutaryl-CoA in the cytosol. (S)-3-Hydroxy-3-methylglutaryl-CoA acetoacetyl-CoA-lyase, encoded by (S_promiscuus_M_contig3_9054_1) or (S_promiscuus_M_contig19_4487_1) or (S_promiscuus_M_contig18_4278_1) or (S_promiscuus_M_contig3_9053_1) or (S_promiscuus_M_contig3_9053_1 and S_promiscuus_M_contig3_9054_1) or (S_promiscuus_M_contig19_4487_1 and S_promiscuus_M_contig18_4278_1) or (S_promiscuus_M_contig6_15957_1).
- 2 acetyl-CoA <=> acetoacetyl-CoA + CoA in the cytosol. Acetyl-CoA:acetyl-CoA C-acetyltransferase, encoded by (S_promiscuus_M_contig21_6197_1) or (S_promiscuus_M_contig33_10474_1) or (S_promiscuus_M_contig39_11944_1) or (S_promiscuus_M_contig18_4073_1) or (S_promiscuus_M_contig44_13460_1) or (S_promiscuus_M_contig14_2845_1) or (S_promiscuus_M_contig10_1215_1).
- (R)-mevalonate + ATP <=> H+ + (R)-5-phosphomevalonate + ADP in the cytosol. ATP:(R)-mevalonate 5-phosphotransferase, encoded by (S_promiscuus_M_contig14_2895_1 and S_promiscuus_M_contig14_2893_1) or (S_promiscuus_M_contig14_2895_1) or (S_promiscuus_M_contig14_2893_1).
- (R)-5-phosphomevalonate + ATP <=> (R)-mevalonate diphosphate + ADP in the cytosol. ATP:(R)-5-phosphomevalonate phosphotransferase, encoded by S_promiscuus_M_contig52_15308_1.
- (R)-mevalonate diphosphate + ATP => 3-methylbut-3-en-1-yl diphosphate + CO2 + ADP + phosphate in the cytosol. ATP:(R)-5-diphosphomevalonate carboxy-lyase (dehydrating), encoded by (S_promiscuus_M_contig9_18990_1) or (S_promiscuus_M_contig32_10300_1).
- 3-methylbut-3-en-1-yl diphosphate <=> prenyl diphosphate in the cytosol. Isopentenyl-diphosphate delta3-delta2-isomerase, encoded by (S_promiscuus_M_contig14_2999_1) or (S_promiscuus_M_contig28_8329_1) or (S_promiscuus_M_contig10_752_1).

Genes: S_promiscuus_M_contig31_10127_1, S_promiscuus_M_contig31_10125_1, S_promiscuus_M_contig31_10075_1, S_promiscuus_M_contig22_6351_1, S_promiscuus_M_contig10_1105_1, S_promiscuus_M_contig21_6197_1, S_promiscuus_M_contig33_10474_1, S_promiscuus_M_contig39_11944_1, S_promiscuus_M_contig18_4073_1, S_promiscuus_M_contig44_13460_1, S_promiscuus_M_contig14_2845_1, S_promiscuus_M_contig10_1215_1, S_promiscuus_M_contig9_18990_1, S_promiscuus_M_contig32_10300_1, S_promiscuus_M_contig3_9054_1, S_promiscuus_M_contig19_4487_1, S_promiscuus_M_contig18_4278_1, S_promiscuus_M_contig3_9053_1, S_promiscuus_M_contig6_15957_1, S_promiscuus_M_contig14_2999_1, S_promiscuus_M_contig28_8329_1, S_promiscuus_M_contig10_752_1, S_promiscuus_M_contig14_2895_1, S_promiscuus_M_contig14_2893_1, S_promiscuus_M_contig52_15308_1